A KEGG organism pathway
Organism: Huiozyma naganishii (Eukaryotes > Fungi > Ascomycetes > Saccharomycetes)
Genes are placed on KEGG's reference pathway by orthology. The organism may not use every step.

[Reactions]
- D-erythro-3-Methylmalate <=> 2-Oxobutanoate. 2-Oxobutanoate + CO2 + NADH + H+ <=> D-erythro-3-Methylmalate + NAD+ (R00994, EC 1.1.1.85). Catalysed by 3-isopropylmalate dehydrogenase: KNAG0I01280 (KNAG_0I01280).
- Pyruvate => (S)-2-Acetolactate. (S)-2-Acetolactate + CO2 <=> 2 Pyruvate (R00226, EC 2.2.1.6). Catalysed by acetolactate synthase I/II/III large subunit: KNAG0A06250 (KNAG_0A06250), KNAG0E02360 (KNAG_0E02360); acetolactate synthase I/III small subunit: KNAG0I01210 (KNAG_0I01210).

Name of this pathway: C5-Branched dibasic acid metabolism - Huiozyma naganishii
KEGG pathway kng00660
Class: Metabolism > Carbohydrate metabolism
